Terpenoid backbone biosynthesis in Pseudomonas brassicacearum (strain NFM421)
Subsystem of Path2Models BMID000000140817, a genome-scale metabolic model of Pseudomonas brassicacearum (strain NFM421). It holds 17 reactions and 18 genes.
The model assigns no subsystems; reactions are grouped by the KEGG pathway of their KEGG reaction, so a group may be only a fragment of its pathway. Arrows are two-way because the pipeline did not curate directions.

- H(+) + CoA + (3S)-3-hydroxy-3-methylglutaryl-CoA(5-) ⇌ acetoacetyl-CoA(4-) + H2O + acetyl-CoA(4-) in the intracellular. acetyl-CoA:acetoacetyl-CoA C-acetyltransferase (thioester-hydrolysing, carboxymethyl-forming) (EC 2.3.3.10, 4.1.3.5), encoded by PSEBR_a2322.
- CoA + acetoacetyl-CoA(4-) ⇌ 2 acetyl-CoA(4-) in the intracellular. Acetyl-CoA:acetyl-CoA C-acetyltransferase (EC 2.3.1.16, 2.3.1.9), encoded by PSEBR_a1530 or PSEBR_a1904 or PSEBR_a2061 or PSEBR_a2321 or PSEBR_a2937 or PSEBR_a4006 or PSEBR_a652.
- H(+) + pyruvate + D-glyceraldehyde 3-phosphate ⇌ CO(2) + 1-deoxy-D-xylulose 5-phosphate(2-) in the intracellular. 1-Deoxy-D-xylulose-5-phosphate pyruvate-lyase (carboxylating) (EC 2.2.1.7), encoded by PSEBR_a5029.
- H(+) + NADPH + 1-deoxy-D-xylulose 5-phosphate(2-) ⇌ 2-C-methyl-D-erythritol 4-phosphate(2-) + NADP(+) in the intracellular. 1-Deoxy-D-xylulose-5-phosphate isomeroreductase (EC 1.1.1.267), encoded by PSEBR_a1071.
- H(+) + diphosphate(3-) + 4-CDP-2-C-methyl-D-erythritol(2-) ⇌ H(+) + 2-C-methyl-D-erythritol 4-phosphate(2-) + CTP(3-) in the intracellular. CTP: 2-C-Methyl-D-erythritol 4-phosphate cytidylyltransferase (EC 2.7.7.60), encoded by PSEBR_a1087.
- Dimethylallyl diphosphate + H2O + NADP(+) ⇌ H(+) + NADPH + 1-hydroxy-2-methyl-2-(E)-butenyl 4-diphosphate in the intracellular. dimethyallyl diphosphate:NADP+ oxidoreductase (EC 1.17.1.2), encoded by PSEBR_a4854.
- H(+) + 2-C-methyl-D-erythritol 2,4-cyclic diphosphate(2-) + 2 reduced ferredoxin ⇌ 2 oxidized ferredoxin + H2O + 1-hydroxy-2-methyl-2-(E)-butenyl 4-diphosphate in the intracellular. (E)-4-hydroxy-3-methylbut-2-en-1-yl-diphosphate:oxidized ferredoxin oxidoreductase (hydrating) (EC 1.17.7.1), encoded by PSEBR_a936.
- Dimethylallyl diphosphate + H2O + NAD(+) ⇌ H(+) + NADH(2-) + 1-hydroxy-2-methyl-2-(E)-butenyl 4-diphosphate in the intracellular. R08210 (EC 1.17.1.2), encoded by PSEBR_a4854.
- H2O + NADP(+) + Isopentenyl diphosphate ⇌ H(+) + NADPH + 1-hydroxy-2-methyl-2-(E)-butenyl 4-diphosphate in the intracellular. isopentenyl-diphosphate:NAD(P)+ oxidoreductase (EC 1.17.1.2), encoded by PSEBR_a4854.
- H2O + NAD(+) + Isopentenyl diphosphate ⇌ H(+) + NADH(2-) + 1-hydroxy-2-methyl-2-(E)-butenyl 4-diphosphate in the intracellular. isopentenyl-diphosphate:NAD+ oxidoreductase (EC 1.17.1.2), encoded by PSEBR_a4854.
- H(+) + 4-CDP-2-C-methyl-D-erythritol 2-phosphate + ADP ⇌ 4-CDP-2-C-methyl-D-erythritol(2-) + ATP in the intracellular. ATP:4-(Cytidine 5'-diphospho)-2-C-methyl-D-erythritol 2-phosphotransferase (EC 2.7.1.148), encoded by PSEBR_a4762.
- 4-CDP-2-C-methyl-D-erythritol 2-phosphate ⇌ 2-C-methyl-D-erythritol 2,4-cyclic diphosphate(2-) + CMP in the intracellular. 2-Phospho-4-(cytidine 5'-diphospho)-2-C-methyl-D-erythritol CMP-lyase (cyclizing) (EC 4.6.1.12), encoded by PSEBR_a1091.
- Dimethylallyl diphosphate + Isopentenyl diphosphate ⇌ Geranyl diphosphate + diphosphate(3-) in the intracellular. GPPSYN-RXN (EC 2.5.1.1, 2.5.1.10, 2.5.1.29), encoded by PSEBR_a5028.
- Geranyl diphosphate + Isopentenyl diphosphate ⇌ diphosphate(3-) + Farnesyl diphosphate in the intracellular. Geranyl-diphosphate:isopentenyl-diphosphate geranyltrans-transferase (EC 2.5.1.1, 2.5.1.10, 2.5.1.29), encoded by PSEBR_a5028.
- Farnesyl diphosphate + 8 Isopentenyl diphosphate ⇌ 8 diphosphate(3-) + Undecaprenyl diphosphate in the intracellular. (2E,6E)-farnesyl-diphosphate:isopentenyl-diphosphate cistransferase (adding 8 isopentenyl units) (EC 2.5.1.31), encoded by PSEBR_a1069.
- Farnesyl diphosphate + Isopentenyl diphosphate ⇌ diphosphate(3-) + Geranylgeranyl diphosphate in the intracellular. trans,trans-Farnesyl-diphosphate:isopentenyl-diphosphate farnesyltranstransferase (EC 2.5.1.29), encoded by PSEBR_a5028.
- Farnesyl diphosphate + 5 Isopentenyl diphosphate ⇌ 5 diphosphate(3-) + all-trans-Octaprenyl diphosphate in the intracellular. (2E,6E)-farnesyl-diphosphate:isopentenyl-diphosphate farnesyltranstransferase (adding 5 isopentenyl units) (EC 2.5.1.90), encoded by PSEBR_a4866.